Pyruvate oxidation in Candidatus Fermentimicrarchaeum limneticum

Genome GCA_013426015.1 (Other_Archaea); 4 of 10 orthologous groups present.

- PorA, Pyruvate:ferredoxin oxidoreductase or related 2-oxoacid:ferredoxin oxidoreductase, alpha subunit (COG0674; EC 1.2.7.1): Sv326_0314 (QLJ52489.1, 378 aa)
  2 oxidized [2Fe-2S]-[ferredoxin] + pyruvate + CoA = 2 reduced [2Fe-2S]-[ferredoxin] + acetyl-CoA + CO2 + H(+)
- PorB, Pyruvate:ferredoxin oxidoreductase or related 2-oxoacid:ferredoxin oxidoreductase, beta subunit (COG1013; EC 1.2.7.1): Sv326_0315 (QLJ52490.1, 283 aa)
  2 oxidized [2Fe-2S]-[ferredoxin] + pyruvate + CoA = 2 reduced [2Fe-2S]-[ferredoxin] + acetyl-CoA + CO2 + H(+)
- PorG, Pyruvate:ferredoxin oxidoreductase or related 2-oxoacid:ferredoxin oxidoreductase, gamma subunit (COG1014; EC 1.2.7.1): Sv326_0312 (QLJ52487.1, 177 aa)
  2 oxidized [2Fe-2S]-[ferredoxin] + pyruvate + CoA = 2 reduced [2Fe-2S]-[ferredoxin] + acetyl-CoA + CO2 + H(+)
- PorD, Pyruvate:ferredoxin oxidoreductase or related 2-oxoacid:ferredoxin oxidoreductase, delta subunit (COG1144; EC 1.2.7.1): Sv326_0313 (QLJ52488.1, 92 aa)
  2 oxidized [2Fe-2S]-[ferredoxin] + pyruvate + CoA = 2 reduced [2Fe-2S]-[ferredoxin] + acetyl-CoA + CO2 + H(+)
Not found in this genome: AcoB (COG0022), AceF (COG0508), AcoA (COG1071), PflD (COG1882), AceE (COG2609), PDC1 (COG3961)
